EMBL GEMs Stenotrophomonas ginsengisoli DSM 24757: Anaplerotic Reactions
Organism: Stenotrophomonas ginsengisoli DSM 24757
6 reactions and 7 genes.
The model file names no subsystems; reactions are grouped by the subsystem or pathway that their identifiers have in BiGG, VMH, KEGG or MetaCyc, so a group may be only a fragment of its pathway.

- Isocitrate => Glyoxylate + Succinate in the cytosol. Isocitrate lyase (EC 4.1.3.1), encoded by WP_057637443.1.
- Acetyl-CoA + Glyoxylate + H2O => Coenzyme A + H+ + L-Malate in the cytosol. Malate synthase (EC 2.3.3.9), encoded by WP_057637444.1.
- L-Malate + Nicotinamide adenine dinucleotide phosphate => CO2 + Nicotinamide adenine dinucleotide phosphate - reduced + Pyruvate in the cytosol. Malic enzyme (NADP) (EC 1.1.1.40), encoded by WP_057637158.1.
- H2O + Diphosphate => H+ + 2 Phosphate in the cytosol. Inorganic diphosphatase (EC 3.6.1.1), encoded by WP_057636908.1 or WP_057637268.1 or WP_057637611.1.
- H2O + Inorganic triphosphate => H+ + Phosphate + Diphosphate in the cytosol. Inorganic triphosphatase (EC 3.6.1.25), encoded by WP_057637611.1.
- CO2 + H2O + Phosphoenolpyruvate => H+ + Oxaloacetate + Phosphate in the cytosol. Phosphoenolpyruvate carboxylase (EC 4.1.1.31), encoded by WP_057638286.1.

Genes: WP_057637443.1, WP_057637444.1, WP_057637158.1, WP_057636908.1, WP_057637268.1, WP_057637611.1, WP_057638286.1